XMP biosynthesis via salvage pathway in Pullulanibacillus pueri

Class: Purine metabolism. Proteins placed by automatic annotation (unreviewed entries).

Sub-pathway: XMP from xanthine
Step 1 of 1: xanthine phosphoribosyltransferase (EC 2.4.2.22). Genes: xpt (GCM10007096_04490, A0A8J3EKA3)
  XMP + diphosphate = xanthine + 5-phospho-alpha-D-ribose 1-diphosphate [RHEA:10800]
